A KEGG organism pathway
Organism: Nicrophorus vespilloides (burying beetle) (Eukaryotes > Animals > Insects > Coleoptera)
The steps and any description are KEGG's general ones. This genome's genes are matched to them by orthology.

Reactions
- Lactosylceramide => Globotriaosylceramide. UDP-D-galactose + Lactosylceramide <=> UDP + Globotriaosylceramide (R05960, EC 2.4.1.228). Catalysed by lactosylceramide 4-alpha-galactosyltransferase: 108558122.
- Globoside => Globotriaosylceramide. H2O + Globoside <=> N-Acetyl-D-galactosamine + Globotriaosylceramide (R05963, EC 3.2.1.52). Catalysed by hexosaminidase: 108559040, Hexo1 (108559261), Hexo2 (108565424).
- Galactosylgloboside => Globo-H. GDP-L-fucose + Galactosylgloboside <=> GDP + Globo-H (R05968, EC 2.4.1.69). Catalysed by galactoside 2-L-fucosyltransferase 1/2: 108559505.
- Forssman antigen => Globoside. H2O + Forssman antigen <=> N-Acetyl-D-galactosamine + Globoside (R05966, EC 3.2.1.49). Catalysed by alpha-N-acetylgalactosaminidase: 108564677.
- Globoside => IV4-alpha-Gal-Gb4Cer. UDP-D-galactose + Globoside <=> UDP + IV4-alpha-Gal-Gb4Cer (R11376, EC 2.4.1.228). Catalysed by lactosylceramide 4-alpha-galactosyltransferase: 108558122.
- NORint => NOR2 antigen. UDP-D-galactose + NORint <=> UDP + NOR2 antigen (R11377, EC 2.4.1.228). Catalysed by lactosylceramide 4-alpha-galactosyltransferase: 108558122.

The pathway described above: Glycosphingolipid biosynthesis - globo and isoglobo series - Nicrophorus vespilloides (burying beetle)
KEGG pathway nvl00603
Class: Metabolism > Glycan biosynthesis and metabolism
